# Terpenoid backbone biosynthesis - Candidatus Ruthia magnifica (Calyptogena magnifica)
KEGG pathway rma00900
Organism: Candidatus Ruthia magnifica (Calyptogena magnifica) (Prokaryotes > Bacteria > other Gammaproteobacteria > Ruthturnera)
Derived from the reference map by orthology, which does not show that the pathway is active here.
Class: Metabolism > Metabolism of terpenoids and polyketides

C5 isoprenoid biosynthesis, non-mevalonate pathway (module M00096, partly present):
(1) D-Glyceraldehyde 3-phosphate + Pyruvate <=> 1-Deoxy-D-xylulose 5-phosphate. Pyruvate + D-Glyceraldehyde 3-phosphate <=> 1-Deoxy-D-xylulose 5-phosphate + CO2 (R05636, EC 2.2.1.7). Catalysed by 1-deoxy-D-xylulose-5-phosphate synthase: Rmag_0386.
(2) 1-Deoxy-D-xylulose 5-phosphate => 2-C-Methyl-D-erythritol 4-phosphate. 2-C-Methyl-D-erythritol 4-phosphate + NADP+ <=> 1-Deoxy-D-xylulose 5-phosphate + NADPH + H+ (R05688, EC 1.1.1.267). Catalysed by 1-deoxy-D-xylulose-5-phosphate reductoisomerase: Rmag_0025.
(3) 2-C-Methyl-D-erythritol 4-phosphate => 4-(Cytidine 5'-diphospho)-2-C-methyl-D-erythritol. 2-C-Methyl-D-erythritol 4-phosphate + CTP <=> 4-(Cytidine 5'-diphospho)-2-C-methyl-D-erythritol + Diphosphate (R05633, EC 2.7.7.60). Catalysed by 2-C-methyl-D-erythritol 4-phosphate cytidylyltransferase: Rmag_0755.
(4) 4-(Cytidine 5'-diphospho)-2-C-methyl-D-erythritol => 2-Phospho-4-(cytidine 5'-diphospho)-2-C-methyl-D-erythritol. 4-(Cytidine 5'-diphospho)-2-C-methyl-D-erythritol + ATP <=> 2-Phospho-4-(cytidine 5'-diphospho)-2-C-methyl-D-erythritol + ADP (R05634, EC 2.7.1.148). Catalysed by 4-diphosphocytidyl-2-C-methyl-D-erythritol kinase: Rmag_0110.
(5) 2-Phospho-4-(cytidine 5'-diphospho)-2-C-methyl-D-erythritol => 2-C-Methyl-D-erythritol 2,4-cyclodiphosphate. 2-Phospho-4-(cytidine 5'-diphospho)-2-C-methyl-D-erythritol <=> 2-C-Methyl-D-erythritol 2,4-cyclodiphosphate + CMP (R05637, EC 4.6.1.12). Catalysed by 2-C-methyl-D-erythritol 2,4-cyclodiphosphate synthase: Rmag_0756.
(6) 2-C-Methyl-D-erythritol 2,4-cyclodiphosphate => 1-Hydroxy-2-methyl-2-butenyl 4-diphosphate. 2-C-Methyl-D-erythritol 2,4-cyclodiphosphate + 2 Reduced ferredoxin <=> 1-Hydroxy-2-methyl-2-butenyl 4-diphosphate + H2O + 2 Oxidized ferredoxin (R08689, EC 1.17.7.1). Catalysed by (E)-4-hydroxy-3-methylbut-2-enyl-diphosphate synthase: Rmag_0384. Alternatively: 1-Hydroxy-2-methyl-2-butenyl 4-diphosphate + H2O + Oxidized flavodoxin <=> 2-C-Methyl-D-erythritol 2,4-cyclodiphosphate + Reduced flavodoxin (R10859, EC 1.17.7.3). Catalysed by (E)-4-hydroxy-3-methylbut-2-enyl-diphosphate synthase: Rmag_0384.
(7) 1-Hydroxy-2-methyl-2-butenyl 4-diphosphate => Isopentenyl diphosphate. 1-Hydroxy-2-methyl-2-butenyl 4-diphosphate + 2 Reduced ferredoxin + 2 H+ <=> Isopentenyl diphosphate + 2 Oxidized ferredoxin + H2O (R05884, EC 1.17.7.4). Catalysed by 4-hydroxy-3-methylbut-2-en-1-yl diphosphate reductase: Rmag_1023.
(8) Isopentenyl diphosphate <=> Dimethylallyl diphosphate. Reaction R01123. No gene is listed for this step.

C10-C20 isoprenoid biosynthesis, bacteria (module M00364, partly present):
(1) Dimethylallyl diphosphate + Isopentenyl diphosphate => Geranyl diphosphate. Dimethylallyl diphosphate + Isopentenyl diphosphate <=> Diphosphate + Geranyl diphosphate (R01658, EC 2.5.1.1). Catalysed by geranylgeranyl diphosphate synthase, type II: Rmag_0482.
(2) Geranyl diphosphate + Isopentenyl diphosphate => trans,trans-Farnesyl diphosphate. Geranyl diphosphate + Isopentenyl diphosphate <=> Diphosphate + trans,trans-Farnesyl diphosphate (R02003, EC 2.5.1.10). Catalysed by geranylgeranyl diphosphate synthase, type II: Rmag_0482.
(3) trans,trans-Farnesyl diphosphate + Isopentenyl diphosphate => Geranylgeranyl diphosphate. trans,trans-Farnesyl diphosphate + Isopentenyl diphosphate <=> Diphosphate + Geranylgeranyl diphosphate (R02061, EC 2.5.1.29). Catalysed by geranylgeranyl diphosphate synthase, type II: Rmag_0482.

Further reactions:
1-Hydroxy-2-methyl-2-butenyl 4-diphosphate => Dimethylallyl diphosphate. Dimethylallyl diphosphate + 2 Oxidized ferredoxin + H2O <=> 1-Hydroxy-2-methyl-2-butenyl 4-diphosphate + 2 Reduced ferredoxin + 2 H+ (R08210, EC 1.17.7.4). Catalysed by 4-hydroxy-3-methylbut-2-en-1-yl diphosphate reductase: Rmag_1023.
trans,trans-Farnesyl diphosphate => di-trans,poly-cis-Undecaprenyl diphosphate. trans,trans-Farnesyl diphosphate + 8 Isopentenyl diphosphate <=> di-trans,poly-cis-Undecaprenyl diphosphate + 8 Diphosphate (R06447, EC 2.5.1.31). Catalysed by undecaprenyl diphosphate synthase: Rmag_0027.
trans,trans-Farnesyl diphosphate => all-trans-Octaprenyl diphosphate. trans,trans-Farnesyl diphosphate + 5 Isopentenyl diphosphate <=> all-trans-Octaprenyl diphosphate + 5 Diphosphate (R09248, EC 2.5.1.90). Catalysed by octaprenyl-diphosphate synthase: Rmag_0366.
S-Farnesyl protein => Protein C-terminal S-farnesyl-L-cysteine. S-Farnesyl protein + H2O <=> Protein C-terminal S-farnesyl-L-cysteine + Peptide (R09845, EC 3.4.24.84). Catalysed by STE24 endopeptidase: Rmag_0587.
